# Nucleotide excision repair - Streptomyces drozdowiczii
KEGG pathway sdrz03420
Organism: Streptomyces drozdowiczii (Prokaryotes > Bacteria > Actinomycetota > Streptomyces)
Derived from the reference map by orthology, which does not show that the pathway is active here.
Class: Genetic Information Processing > Replication and repair

Nucleotide excision repair (NER) is a mechanism to recognize and repair bulky DNA damage caused by compounds, environmental carcinogens, and exposure to UV-light. In humans hereditary defects in the NER pathway are linked to at least three diseases: xeroderma pigmentosum (XP), Cockayne syndrome (CS), and trichothiodystrophy (TTD). The repair of damaged DNA involves at least 30 polypeptides within two different sub-pathways of NER known as transcription-coupled repair (TCR-NER) and global genome repair (GGR-NER). TCR refers to the expedited repair of lesions located in the actively transcribed strand of genes by RNA polymerase II (RNAP II). In GGR-NER the first step of damage recognition involves XPC-hHR23B complex together with XPE complex (in prokaryotes, uvrAB complex). The following steps of GGR-NER and TCR-NER are similar.

## Genes
- mfd (NEH16_19065): transcription-repair coupling factor [K03723; EC 5.6.2.4]
- NEH16_02435: excinuclease ABC subunit UvrA [K03701]
- uvrA (NEH16_24410): excinuclease ABC subunit UvrA [K03701]
- uvrB (NEH16_24380): excinuclease ABC subunit UvrB [K03702]
- uvrC (NEH16_24435): excinuclease ABC subunit UvrC [K03703]
- NEH16_10500: ATP-dependent helicase [K03657; EC 5.6.2.4]
- polA (NEH16_24210): DNA polymerase I [K02335; EC 2.7.7.7]
- ligA (NEH16_04060): NAD-dependent DNA ligase LigA [K01972; EC 6.5.1.2]
- ligA (NEH16_09110): NAD-dependent DNA ligase LigA [K01972; EC 6.5.1.2]
- NEH16_14055: DEAD/DEAH box helicase [K10843; EC 5.6.2.4]
